Organism: Saccharum spontaneum
Source: MapMan bin assignment (PLAZA 5.0)

Genes assigned to this bin (5):
Sspon.08G0006010-1A, Sspon.08G0006010-1T, Sspon.08G0006010-2B, Sspon.08G0006010-3C, Sspon.08G0006010-4D

MapMan bin: Photosynthesis > photophosphorylation > photosystem I > LHC-I complex > component LHCa3
Identifier: 1.1.4.1.3
Parent bin: Photosynthesis > photophosphorylation > photosystem I > LHC-I complex
